# Cell wall organisation > callose > regulatory beta-1,3 glucanase (pdBG)

Organism: Daucus carota
Source: MapMan bin assignment (PLAZA 5.0)

Genes assigned to this bin (5):
- DCAR_004227
- DCAR_030255
- DCAR_003430
- DCAR_001985
- DCAR_003212

Identifier: 21.7.2
Parent bin: Cell wall organisation > callose
